Pathway: Non-homologous end-joining - Pandoraea apista
KEGG pathway papi03450
Organism: Pandoraea apista (Prokaryotes > Bacteria > Betaproteobacteria > Pandoraea)
Projected from a reference pathway through KEGG orthologs, so not all of it need apply to this organism.
Class: Genetic Information Processing > Replication and repair

## Genes
  SG18_11955: hypothetical protein [K10979]
  SG18_11950: hypothetical protein [K01971; EC 6.5.1.1]
